Tryptophan metabolism in unclassified Lachnospiraceae (metagenomic species pangenome msp_1123)
Subsystem of Gut microbiome atlas model msp_1123, a genome-scale metabolic model of unclassified Lachnospiraceae (metagenomic species pangenome msp_1123). It holds 5 reactions.
The model file names no subsystems; reactions are grouped by the subsystem or pathway that their identifiers have in BiGG, VMH, KEGG or MetaCyc, so a group may be only a fragment of its pathway.

1. N-Formylanthranilate amidohydrolase (rxn00729), EC 3.5.1.9
   H2O + Formylanthranilate <=> Formate + H+ + Anthranilate  (cytosol)

2. N-Formyl-L-kynurenine amidohydrolase (rxn01437), EC 3.5.1.9
   H2O + N-Formylkynurenine <=> Formate + H+ + L-Kynurenine  (cytosol)

3. Aryl-formylamine amidohydrolase (rxn03362), EC 3.5.1.9
   H2O + 5-Hydroxy-N-formylkynurenine <=> Formate + H+ + 5-Hydroxykynurenine  (cytosol)

4. Indole-3-acetaldehyde:NAD+ oxidoreductase (rxn01937), EC 1.2.1.3
   H2O + NAD + Indoleacetaldehyde => NADH + 2 H+ + Indoleacetate  (cytosol)

5. 5-Hydroxyindoleacetaldehyde:NAD+ oxidoreductase (rxn03354), EC 1.2.1.3
   H2O + NAD + 5-Hydroxyindoleacetaldehyde => NADH + 2 H+ + 5-Hydroxyindoleacetate  (cytosol)